Organism: Arabidopsis lyrata
Source: PlantRegMap
Method: promoter scan with the factor's binding motif, no further support

Genes with the motif in their promoter (362):
484619 916369 489157 489645 929111 483244 950279 952212 887873 488841 939738 485877 920848 473928 945987 497440 946939 913806 937812 479818 944324 937058 939830 472536 950114
472699 322675 472316 935233 476671 478500 351577 921378 949037 330295 929965 952636 487579 894337 901845 314037 477906 932271 915188 344590 938606 944125 916272 923746 930975
929321 488460 921553 932867 485925 312611 471993 491715 922946 482910 926196 492637 952385 948048 491672 917433 491945 352947 928539 918941 949648 473621 481582 475936 485812
939096 313939 351977 478785 917701 909949 340259 911763 928829 496478 947182 474075 497437 918087 479821 903887 942164 475071 926419 326229 925006 475950 352548 481708 938912
354975 922597 928429 480602 912222 947537 934772 927453 944399 490113 899270 343046 916900 480516 939709 952318 918053 913552 492090 333932 898237 320730 497161 894483 481721
359756 919589 338791 483556 482796 926418 929762 930932 908653 938369 326904 891372 356522 492161 950934 487095 497314 471748 471045 352549 314711 359620 921122 914753 490732
496924 919681 355462 472892 907971 935348 898260 900126 939822 905519 950022 912837 899609 470621 950468 355813 472315 493357 480427 311310 947750 479634 490462 912587 890805
936204 474828 492076 893320 901739 950321 933650 952171 494150 941624 950652 496377 925999 490589 895103 900269 889845 949560 319769 952615 497083 341139 487402 486090 343998
928336 938863 312091 943075 925075 482883 348692 482732 935058 477817 492636 950941 483120 482966 900077 928276 948948 494218 351368 937725 493462 889395 901651 920887 907643
936302 484659 927592 485224 473889 488650 486463 488248 321593 952252 922500 474535 932480 491167 951560 489029 915426 473896 496370 949296 487346 891959 341904 496887 921665
479252 922097 480040 902183 341756 485553 488185 488247 476163 488150 900091 945048 939278 946648 926346 908424 473114 314930 480266 926093 932962 478456 912460 916515 952437
949254 477488 356649 952449 328525 930701 477399 952061 936656 474241 949565 941965 324441 477206 931448 924364 491006 470154 359412 492411 934457 472815 489650 907974 917103
344670 317933 931715 892385 906038 477019 497020 950287 944656 930973 950668 322471 926484 920538 480913 495211 348341 479742 488004 471741 321431 907155 478314 359241 485507
932624 495151 938186 342858 496546 925805 481108 951872 917142 470804 905090 471767 926998 485775 932315 910750 929163 473807 897581 482173 483982 489749 935420 475028 905145
476224 490539 483444 494297 923042 490588 941908 472512 490855 333080 480560 336766

Regulon: 477540 targets
